Streptomycin biosynthesis - Enterobacter ludwigii EcWSU1
KEGG pathway eec00521
Organism: Enterobacter ludwigii EcWSU1 (Prokaryotes > Bacteria > Enterobacteria > Enterobacter)
Projected from a reference pathway through KEGG orthologs, so not all of it need apply to this organism.
Class: Metabolism > Biosynthesis of other secondary metabolites

dTDP-L-Rha biosynthesis, Glc-1P => dTDP-L-Rha (module M00793, complete in this genome):
Step 1: D-Glucose 1-phosphate => dTDP-glucose. dTTP + D-Glucose 1-phosphate <=> Diphosphate + dTDP-glucose (R02328, EC 2.7.7.24). Catalysed by glucose-1-phosphate thymidylyltransferase: rmlA1 (EcWSU1_02962).
Step 2: dTDP-glucose => dTDP-4-oxo-6-deoxy-D-glucose. dTDP-glucose <=> dTDP-4-oxo-6-deoxy-D-glucose + H2O (R06513, EC 4.2.1.46). Catalysed by dTDP-glucose 4,6-dehydratase: rfbB (EcWSU1_02964).
Step 3: dTDP-4-oxo-6-deoxy-D-glucose <=> dTDP-4-dehydro-beta-L-rhamnose (R06514, EC 5.1.3.13). Catalysed by dTDP-4-dehydrorhamnose 3,5-epimerase: rfbC (EcWSU1_02961).
Step 4: dTDP-4-dehydro-beta-L-rhamnose => dTDP-L-rhamnose. dTDP-L-rhamnose + NADP+ <=> dTDP-4-dehydro-beta-L-rhamnose + NADPH + H+ (R02777, EC 1.1.1.133). Catalysed by dTDP-4-dehydrorhamnose reductase: rfbD (EcWSU1_02963).

Further reactions:
  D-Glucose 1-phosphate <=> D-Glucose 6-phosphate (R08639, EC 5.4.2.2). Catalysed by phosphoglucomutase: pgm (EcWSU1_01252).
  1D-myo-Inositol 3-phosphate => myo-Inositol. 1D-myo-Inositol 3-phosphate + H2O <=> myo-Inositol + Orthophosphate (R01187, EC 3.1.3.25). Catalysed by myo-inositol-1(or 4)-monophosphatase: suhB (EcWSU1_03351).
  myo-Inositol => 2,4,6/3,5-Pentahydroxycyclohexanone. myo-Inositol + NAD+ <=> 2,4,6/3,5-Pentahydroxycyclohexanone + NADH + H+ (R01183, EC 1.1.1.18). Catalysed by myo-inositol 2-dehydrogenase / D-chiro-inositol 1-dehydrogenase: idhA (EcWSU1_03315).
  D-Glucose => D-Glucose 6-phosphate. ATP + D-Glucose <=> ADP + D-Glucose 6-phosphate (R00299, EC 2.7.1.2). Catalysed by glucokinase: glk (EcWSU1_03226).

Modules complete in this genome:
  dTDP-L-Rha biosynthesis, Glc-1P => dTDP-L-Rha (M00793)
